NAD(+) biosynthesis in Pseudomonas mucidolens

Class: Cofactor biosynthesis. Proteins placed by automatic annotation (unreviewed entries).

Sub-pathway: iminoaspartate from L-aspartate (dehydrogenase route)
Step 1 of 1: aspartate dehydrogenase (EC 1.4.1.21). Genes: nadX (SAMN05216202_4711, A0A1H2NW82)
  L-aspartate + NADP(+) + H2O = oxaloacetate + NH4(+) + NADPH + H(+) [RHEA:11784]
  L-aspartate + NAD(+) + H2O = oxaloacetate + NH4(+) + NADH + H(+) [RHEA:11788]

Sub-pathway: iminoaspartate from L-aspartate (oxidase route)
Step 1 of 1: L-aspartate oxidase (EC 1.4.3.16). Genes: SAMN05216202_3276 (A0A1H2N9G3)
  L-aspartate + O2 = iminosuccinate + H2O2 [RHEA:25876]

Sub-pathway: nicotinate D-ribonucleotide from nicotinate
Step 1 of 1: nicotinate phosphoribosyltransferase (EC 6.3.4.21). Genes: pncB (SAMN05216202_4062, A0A1H2NLA0)
  5-phospho-alpha-D-ribose 1-diphosphate + nicotinate + ATP + H2O = nicotinate beta-D-ribonucleotide + ADP + phosphate + diphosphate [RHEA:36163]

Sub-pathway: deamido-NAD(+) from nicotinate D-ribonucleotide
Step 1 of 1: nicotinate-nucleotide adenylyltransferase (EC 2.7.7.18). Genes: nadD (SAMN05216202_5419, A0A1H2P324)
  nicotinate beta-D-ribonucleotide + ATP + H(+) = deamido-NAD(+) + diphosphate [RHEA:22860]

Sub-pathway: NAD(+) from deamido-NAD(+) (ammonia route)
Step 1 of 1: NAD(+) synthase (EC 6.3.1.5). Genes: nadE (SAMN05216202_4063, A0A1H2NM86)
  deamido-NAD(+) + NH4(+) + ATP = AMP + diphosphate + NAD(+) + H(+) [RHEA:21188]

Sub-pathway: quinolinate from L-kynurenine
Step 2 of 3: kynureninase (EC 3.7.1.3). Genes: kynU (SAMN05216202_3919, A0A1H2NJI2)
  L-kynurenine + H2O = anthranilate + L-alanine + H(+) [RHEA:16813]
  3-hydroxy-L-kynurenine + H2O = 3-hydroxyanthranilate + L-alanine + H(+) [RHEA:25143]

Sub-pathway: quinolinate from iminoaspartate
Step 1 of 1: quinolinate synthase (EC 2.5.1.72). Genes: nadA (SAMN05216202_0488, A0A1H2LVA7)
  iminosuccinate + dihydroxyacetone phosphate = quinolinate + phosphate + 2 H2O + H(+) [RHEA:25888]

Not placed at a step:
Other members. Genes: SAMN05216202_0059 (A0A1H2LN71)
